Organism: Halarchaeum acidiphilum MH1-52-1. Proteins placed by automatic annotation (unreviewed entries).

Sub-pathway: GMP from XMP (L-Gln route)
Step 1 of 1: GMP synthase (glutamine-hydrolyzing) (EC 6.3.5.2). Genes: guaAA (MBEHAL_0831, U2YE93)
  XMP + L-glutamine + ATP + H2O = GMP + L-glutamate + AMP + diphosphate + 2 H(+) [RHEA:11680]

Pathway: GMP biosynthesis (purine metabolism) in Halarchaeum acidiphilum MH1-52-1.
